A KEGG organism pathway
Organism: Acetomicrobium mobile (Prokaryotes > Bacteria > Synergistota > Acetomicrobium)
Projected from a reference pathway through KEGG orthologs, so not all of it need apply to this organism.

Reaction sequence 1 (genes listed for only part of it):
1. 5-Phospho-alpha-D-ribose 1-diphosphate + L-Glutamine => 5-Phosphoribosylamine. 5-Phosphoribosylamine + Diphosphate + L-Glutamate <=> L-Glutamine + 5-Phospho-alpha-D-ribose 1-diphosphate + H2O (R01072, EC 2.4.2.14). Catalysed by amidophosphoribosyltransferase: Anamo_1338.
2. 5-Phosphoribosylamine => 5'-Phosphoribosylglycinamide. ATP + 5-Phosphoribosylamine + Glycine <=> ADP + Orthophosphate + 5'-Phosphoribosylglycinamide (R04144, EC 6.3.4.13). Catalysed by phosphoribosylamine---glycine ligase: Anamo_1342.
3. 5'-Phosphoribosylglycinamide => 5'-Phosphoribosyl-N-formylglycinamide. 10-Formyltetrahydrofolate + 5'-Phosphoribosylglycinamide <=> Tetrahydrofolate + 5'-Phosphoribosyl-N-formylglycinamide (R04325, EC 2.1.2.2). Catalysed by phosphoribosylglycinamide formyltransferase 1: Anamo_1340.
4. 5'-Phosphoribosyl-N-formylglycinamide => 2-(Formamido)-N1-(5'-phosphoribosyl)acetamidine. ATP + 5'-Phosphoribosyl-N-formylglycinamide + L-Glutamine + H2O <=> ADP + Orthophosphate + 2-(Formamido)-N1-(5'-phosphoribosyl)acetamidine + L-Glutamate (R04463, EC 6.3.5.3). Catalysed by phosphoribosylformylglycinamidine synthase subunit PurQ / glutaminase: Anamo_1336; phosphoribosylformylglycinamidine synthase subunit PurL: Anamo_1337.
5. 2-(Formamido)-N1-(5'-phosphoribosyl)acetamidine => Aminoimidazole ribotide. ATP + 2-(Formamido)-N1-(5'-phosphoribosyl)acetamidine <=> ADP + Orthophosphate + Aminoimidazole ribotide (R04208, EC 6.3.3.1). Catalysed by phosphoribosylformylglycinamidine cyclo-ligase: Anamo_1339.
6. Aminoimidazole ribotide => 5-Carboxyamino-1-(5-phospho-D-ribosyl)imidazole. Reaction R07404. No gene is listed for this step.
7. 5-Carboxyamino-1-(5-phospho-D-ribosyl)imidazole <=> 1-(5-Phospho-D-ribosyl)-5-amino-4-imidazolecarboxylate (R07405, EC 5.4.99.18). Catalysed by 5-(carboxyamino)imidazole ribonucleotide mutase: Anamo_1365.
8. 1-(5-Phospho-D-ribosyl)-5-amino-4-imidazolecarboxylate <=> 1-(5'-Phosphoribosyl)-5-amino-4-(N-succinocarboxamide)-imidazole. Reaction R04591. No gene is listed for this step.
9. 1-(5'-Phosphoribosyl)-5-amino-4-(N-succinocarboxamide)-imidazole <=> 1-(5'-Phosphoribosyl)-5-amino-4-imidazolecarboxamide. 1-(5'-Phosphoribosyl)-5-amino-4-(N-succinocarboxamide)-imidazole <=> Fumarate + 1-(5'-Phosphoribosyl)-5-amino-4-imidazolecarboxamide (R04559, EC 4.3.2.2). Catalysed by adenylosuccinate lyase: Anamo_0645.
10. 1-(5'-Phosphoribosyl)-5-amino-4-imidazolecarboxamide => 1-(5'-Phosphoribosyl)-5-formamido-4-imidazolecarboxamide. 10-Formyltetrahydrofolate + 1-(5'-Phosphoribosyl)-5-amino-4-imidazolecarboxamide <=> Tetrahydrofolate + 1-(5'-Phosphoribosyl)-5-formamido-4-imidazolecarboxamide (R04560, EC 2.1.2.3). Catalysed by phosphoribosylaminoimidazolecarboxamide formyltransferase / IMP cyclohydrolase: Anamo_1341.
11. 1-(5'-Phosphoribosyl)-5-formamido-4-imidazolecarboxamide <=> IMP. IMP + H2O <=> 1-(5'-Phosphoribosyl)-5-formamido-4-imidazolecarboxamide (R01127, EC 3.5.4.10). Catalysed by phosphoribosylaminoimidazolecarboxamide formyltransferase / IMP cyclohydrolase: Anamo_1341.

Reaction sequence 2 (genes listed for only part of it):
1. IMP => Xanthosine 5'-phosphate. IMP + NAD+ + H2O <=> Xanthosine 5'-phosphate + NADH + H+ (R01130, EC 1.1.1.205). Catalysed by IMP dehydrogenase: Anamo_0823.
2. Xanthosine 5'-phosphate => GMP. ATP + Xanthosine 5'-phosphate + Ammonia <=> AMP + Diphosphate + GMP (R01230, EC 6.3.5.2). Catalysed by GMP synthase (glutamine-hydrolysing): Anamo_1610. Alternatively: ATP + Xanthosine 5'-phosphate + L-Glutamine + H2O <=> AMP + Diphosphate + GMP + L-Glutamate (R01231, EC 6.3.5.2). Catalysed by GMP synthase (glutamine-hydrolysing): Anamo_1610.
3. GMP <=> GDP. ATP + GMP <=> ADP + GDP (R00332, EC 2.7.4.8). Catalysed by guanylate kinase: Anamo_0954.
4. GDP <=> GTP. Reaction R00330. No gene is listed for this step.

Reaction sequence 3 (genes listed for only part of it):
1. IMP => N6-(1,2-Dicarboxyethyl)-AMP. GTP + IMP + L-Aspartate <=> GDP + Orthophosphate + N6-(1,2-Dicarboxyethyl)-AMP (R01135, EC 6.3.4.4). Catalysed by adenylosuccinate synthase: Anamo_0564.
2. N6-(1,2-Dicarboxyethyl)-AMP => AMP. N6-(1,2-Dicarboxyethyl)-AMP <=> Fumarate + AMP (R01083, EC 4.3.2.2). Catalysed by adenylosuccinate lyase: Anamo_0645.
3. AMP <=> ADP. ATP + AMP <=> 2 ADP (R00127, EC 2.7.4.3). Catalysed by adenylate kinase: Anamo_0495.
4. ADP <=> ATP. Reaction R00331. No gene is listed for this step.

Reaction sequence 4 (genes listed for only part of it):
1. GMP => Guanosine. GMP + H2O <=> Guanosine + Orthophosphate (R01227, EC 3.1.3.5). Catalysed by 5'/3'-nucleotidase: Anamo_1408.
2. Guanosine <=> Guanine. Guanosine + Orthophosphate <=> Guanine + alpha-D-Ribose 1-phosphate (R02147, EC 2.4.2.1). Catalysed by purine-nucleoside phosphorylase: Anamo_0794.
3. Guanine => Xanthine. Reaction R01676. No gene is listed for this step.
4. Xanthine => Urate. Xanthine + NAD+ + H2O <=> Urate + NADH + H+ (R02103, EC 1.17.1.4). Catalysed by xanthine dehydrogenase molybdenum-binding subunit: Anamo_1434; xanthine dehydrogenase small subunit: Anamo_1345.

Further reactions:
IMP => Inosine. IMP + H2O <=> Inosine + Orthophosphate (R01126, EC 3.1.3.5). Catalysed by 5'/3'-nucleotidase: Anamo_1408.
AMP => Adenosine. AMP + H2O <=> Adenosine + Orthophosphate (R00183, EC 3.1.3.5). Catalysed by 5'/3'-nucleotidase: Anamo_1408.
Inosine <=> Hypoxanthine. Inosine + Orthophosphate <=> Hypoxanthine + alpha-D-Ribose 1-phosphate (R01863, EC 2.4.2.1). Catalysed by purine-nucleoside phosphorylase: Anamo_0794.
Hypoxanthine => Xanthine. Hypoxanthine + NAD+ + H2O <=> Xanthine + NADH + H+ (R01768, EC 1.17.1.4). Catalysed by xanthine dehydrogenase molybdenum-binding subunit: Anamo_1434; xanthine dehydrogenase small subunit: Anamo_1345.
D-Ribose 5-phosphate => 5-Phospho-alpha-D-ribose 1-diphosphate. ATP + D-Ribose 5-phosphate <=> AMP + 5-Phospho-alpha-D-ribose 1-diphosphate (R01049, EC 2.7.6.1). Catalysed by ribose-phosphate pyrophosphokinase: Anamo_0675.
Adenine => Hypoxanthine. Adenine + H2O <=> Hypoxanthine + Ammonia (R01244, EC 3.5.4.2). Catalysed by adenine deaminase: Anamo_1562, Anamo_1915.
Hypoxanthine => IMP. IMP + Diphosphate <=> Hypoxanthine + 5-Phospho-alpha-D-ribose 1-diphosphate (R01132, EC 2.4.2.8). Catalysed by hypoxanthine phosphoribosyltransferase: Anamo_0840.
Adenine <=> Deoxyadenosine. Deoxyadenosine + Orthophosphate <=> Adenine + 2-Deoxy-D-ribose 1-phosphate (R02557, EC 2.4.2.1). Catalysed by purine-nucleoside phosphorylase: Anamo_0794.
dAMP <=> dADP. ATP + dAMP <=> ADP + dADP (R01547, EC 2.7.4.3). Catalysed by adenylate kinase: Anamo_0495.
dAMP <=> Deoxyadenosine. dAMP + H2O <=> Deoxyadenosine + Orthophosphate (R02088, EC 3.1.3.5). Catalysed by 5'/3'-nucleotidase: Anamo_1408.
Deoxyinosine <=> Hypoxanthine. Deoxyinosine + Orthophosphate <=> Hypoxanthine + 2-Deoxy-D-ribose 1-phosphate (R02748, EC 2.4.2.1). Catalysed by purine-nucleoside phosphorylase: Anamo_0794.
Adenosine <=> Adenine. Adenosine + Orthophosphate <=> Adenine + alpha-D-Ribose 1-phosphate (R01561, EC 2.4.2.1). Catalysed by purine-nucleoside phosphorylase: Anamo_0794.
Xanthine => Xanthosine 5'-phosphate. Xanthosine 5'-phosphate + Diphosphate <=> Xanthine + 5-Phospho-alpha-D-ribose 1-diphosphate (R02142, EC 2.4.2.22, 2.4.2.8). Catalysed by hypoxanthine phosphoribosyltransferase: Anamo_0840; xanthine phosphoribosyltransferase: Anamo_2057.
Xanthosine 5'-phosphate => Xanthosine. Xanthosine 5'-phosphate + H2O <=> Xanthosine + Orthophosphate (R02719, EC 3.1.3.5). Catalysed by 5'/3'-nucleotidase: Anamo_1408.
Xanthosine <=> Xanthine. Xanthosine + Orthophosphate <=> Xanthine + alpha-D-Ribose 1-phosphate (R02297, EC 2.4.2.1). Catalysed by purine-nucleoside phosphorylase: Anamo_0794.
Allantoate => (S)-Ureidoglycine. Allantoate + H2O <=> (S)-Ureidoglycine + Ammonia + CO2 (R02423, EC 3.5.3.9). Catalysed by allantoate deiminase: Anamo_1008.
Carbamoyl phosphate => HCO3- + Ammonia. ATP + Ammonia + HCO3- <=> ADP + Carbamoyl phosphate + H2O (R00150, EC 2.7.2.2). Catalysed by carbamate kinase: Anamo_1417.
ADP => P1,P4-Bis(5'-adenosyl)tetraphosphate. ADP + ATP <=> Orthophosphate + P1,P4-Bis(5'-adenosyl)tetraphosphate (R00126, EC 2.7.7.53). Catalysed by ATP adenylyltransferase: Anamo_2060.
ADP => dADP. dADP + Thioredoxin disulfide + H2O <=> Thioredoxin + ADP (R02017, EC 1.17.4.1). Catalysed by ribonucleoside-diphosphate reductase alpha chain: Anamo_0380.
P1,P4-Bis(5'-adenosyl)tetraphosphate => ATP. P1,P4-Bis(5'-adenosyl)tetraphosphate + H2O <=> ATP + AMP (R00184, EC 3.6.1.17). Catalysed by bis(5'-nucleosidyl)-tetraphosphatase: Anamo_1647.
ATP => AMP. ATP + H2O <=> AMP + Diphosphate (R00087, EC 3.6.1.9). Catalysed by nucleoside triphosphate diphosphatase: Anamo_0679.
ATP => dATP. ATP + Formate <=> dATP + CO2 + H2O (R11634, EC 1.1.98.6). Catalysed by ribonucleoside-triphosphate reductase (formate): Anamo_0355.
Guanine => GMP. GMP + Diphosphate <=> Guanine + 5-Phospho-alpha-D-ribose 1-diphosphate (R01229, EC 2.4.2.22, 2.4.2.8). Catalysed by hypoxanthine phosphoribosyltransferase: Anamo_0840; xanthine phosphoribosyltransferase: Anamo_2057.
GDP => dGDP. dGDP + Thioredoxin disulfide + H2O <=> GDP + Thioredoxin (R02019, EC 1.17.4.1). Catalysed by ribonucleoside-diphosphate reductase alpha chain: Anamo_0380.
dGTP => dGMP. dGTP + H2O <=> dGMP + Diphosphate (R01855, EC 3.6.1.-). Catalysed by XTP/dITP diphosphohydrolase: Anamo_1714.
dGMP <=> Deoxyguanosine. dGMP + H2O <=> Deoxyguanosine + Orthophosphate (R01968, EC 3.1.3.5). Catalysed by 5'/3'-nucleotidase: Anamo_1408.
dGMP <=> dGDP. ATP + dGMP <=> ADP + dGDP (R02090, EC 2.7.4.8). Catalysed by guanylate kinase: Anamo_0954.
N6-Succino-2-amino-2'-deoxyadenylate => dZMP. N6-Succino-2-amino-2'-deoxyadenylate <=> dZMP + Fumarate (R12851, EC 4.3.2.2). Catalysed by adenylosuccinate lyase: Anamo_0645.
dZMP => dZDP. dZMP + ATP <=> dZDP + ADP (R12852, EC 2.7.4.8). Catalysed by guanylate kinase: Anamo_0954.
Deoxyguanosine <=> Guanine. Deoxyguanosine + Orthophosphate <=> Guanine + 2-Deoxy-D-ribose 1-phosphate (R01969, EC 2.4.2.1). Catalysed by purine-nucleoside phosphorylase: Anamo_0794.
dGTP => Deoxyguanosine. dGTP + H2O <=> Deoxyguanosine + Triphosphate (R01856, EC 3.1.5.1). Catalysed by dGTPase: Anamo_0690.
GTP => GMP. GTP + H2O <=> GMP + Diphosphate (R00426, EC 3.6.1.9). Catalysed by nucleoside triphosphate diphosphatase: Anamo_0679.
Guanosine 3'-diphosphate 5'-triphosphate <=> Guanosine 3',5'-bis(diphosphate). Guanosine 3'-diphosphate 5'-triphosphate + H2O <=> Guanosine 3',5'-bis(diphosphate) + Orthophosphate (R03409, EC 3.6.1.11, 3.6.1.40). Catalysed by exopolyphosphatase / guanosine-5'-triphosphate,3'-diphosphate pyrophosphatase: Anamo_0299.
GTP => P1,P4-Bis(5'-guanosyl) tetraphosphate. P1,P4-Bis(5'-guanosyl) tetraphosphate + H2O <=> GTP + GMP (R01232, EC 3.6.1.17). Catalysed by bis(5'-nucleosidyl)-tetraphosphatase: Anamo_1647.
GTP => dGTP. GTP + Formate <=> dGTP + CO2 + H2O (R11633, EC 1.1.98.6). Catalysed by ribonucleoside-triphosphate reductase (formate): Anamo_0355.
ITP => IMP. ITP + H2O <=> IMP + Diphosphate (R00720, EC 3.6.1.66). Catalysed by XTP/dITP diphosphohydrolase: Anamo_1714; nucleoside triphosphate diphosphatase: Anamo_0679.
ADP-ribose => D-Ribose 5-phosphate. ADP-ribose + H2O <=> AMP + D-Ribose 5-phosphate (R01054, EC 3.6.1.13, 3.6.1.-). Catalysed by ADP-ribose diphosphatase: Anamo_0791.
alpha-D-Ribose 1-phosphate <=> D-Ribose 5-phosphate (R01057, EC 5.4.2.7). Catalysed by phosphopentomutase: Anamo_0793.
P1,P4-Bis(5'-xanthosyl) tetraphosphate => XTP. P1,P4-Bis(5'-xanthosyl) tetraphosphate + H2O <=> XTP + Xanthosine 5'-phosphate (R02805, EC 3.6.1.17). Catalysed by bis(5'-nucleosidyl)-tetraphosphatase: Anamo_1647.
XTP => Xanthosine 5'-phosphate. XTP + H2O <=> Xanthosine 5'-phosphate + Diphosphate (R02720, EC 3.6.1.66). Catalysed by XTP/dITP diphosphohydrolase: Anamo_1714.
dITP => 2'-Deoxyinosine 5'-phosphate. dITP + H2O <=> 2'-Deoxyinosine 5'-phosphate + Diphosphate (R03531, EC 3.6.1.66). Catalysed by XTP/dITP diphosphohydrolase: Anamo_1714.
2',3'-Cyclic AMP => 3'-AMP. 2',3'-Cyclic AMP + H2O <=> 3'-AMP (R03537, EC 3.1.4.16). Catalysed by 2',3'-cyclic-nucleotide 2'-phosphodiesterase: Anamo_0390.
3'-AMP => Adenosine. 3'-AMP + H2O <=> Adenosine + Orthophosphate (R01562, EC 3.1.3.6). Catalysed by 5'/3'-nucleotidase: Anamo_1408.
2',3'-Cyclic GMP => Guanosine 3'-phosphate. 2',3'-Cyclic GMP + H2O <=> Guanosine 3'-phosphate (R05135, EC 3.1.4.16). Catalysed by 2',3'-cyclic-nucleotide 2'-phosphodiesterase: Anamo_0390.
Guanosine 3'-phosphate => Guanosine. Guanosine 3'-phosphate + H2O <=> Guanosine + Orthophosphate (R02148, EC 3.1.3.6). Catalysed by 5'/3'-nucleotidase: Anamo_1408.
Adenylyl sulfate => P1,P4-Bis(5'-adenosyl)tetraphosphate. Adenylyl sulfate + ATP <=> Sulfate + P1,P4-Bis(5'-adenosyl)tetraphosphate (R01618, EC 2.7.7.53). Catalysed by ATP adenylyltransferase: Anamo_2060.

The pathway described above: Purine metabolism - Acetomicrobium mobile
KEGG pathway amo00230
Class: Metabolism > Nucleotide metabolism

Modules complete in this genome:
PRPP biosynthesis, ribose-5P => PRPP (M00005)
